ecModel_batch (Yeast-Species-GEMs, ec_Naumovozyma_castellii_GEM): Tyrosine metabolism
Organism: Naumovozyma castellii
50 reactions and 18 genes.

reaction | equation | compartment | EC | gene rule | PMID
mitochondrial alcohol dehydrogenase | acetaldehyde + H+ + NADH => ethanol + NAD | mitochondrion | 1.1.1.1 | ADH3 [G0VK69_NAUCC] | -
aldehyde dehydrogenase (2-methylbutanol, NAD) | 2-methylbutanal + H+ + NADH => 2-methylbutanol + NAD | mitochondrion | 1.1.1.1 | ADH3 [G0VK69_NAUCC] | -
aldehyde dehydrogenase (2-phenylethanol, NAD) | H+ + NADH + phenylacetaldehyde => 2-phenylethanol + NAD | mitochondrion | 1.1.1.1 | ADH3 [G0VK69_NAUCC] | -
aldehyde dehydrogenase (3-aminopropanal, NAD) | 3-aminopropanal + H2O + NAD => beta-alanine + 2 H+ + NADH | cytoplasm | 1.2.1.3 | HFD1 [G0VGL4_NAUCC] or ALD3 [YMR169C] or ALD2 [G0VDN2_NAUCC] | -
aldehyde dehydrogenase (isoamyl alcohol, NAD) | 3-methylbutanal + H+ + NADH => isoamylol + NAD | mitochondrion | 1.1.1.1 | ADH3 [G0VK69_NAUCC] | -
aldehyde dehydrogenase (isobutyl alcohol, NAD) | H+ + isobutyraldehyde + NADH => isobutanol + NAD | mitochondrion | 1.1.1.1 | ADH3 [G0VK69_NAUCC] | -
aldehyde dehydrogenase (phenylacetaldehyde, NAD) | H2O + NAD + phenylacetaldehyde => 2 H+ + NADH + phenylacetic acid | cytoplasm | 1.2.1.3 | ALD3 [YMR169C] or ALD2 [G0VDN2_NAUCC] | -
aldehyde dehydrogenase (tryptophol, NAD) | H+ + indol-3-ylacetaldehyde + NADH => NAD + tryptophol | mitochondrion | 1.1.1.1 | ADH3 [G0VK69_NAUCC] | -
aldehyde dehydrogenase (2-methylbutanol, NAD) (No1) | 2-methylbutanal + H+ + NADH + 8.0515e-06 prot_G0V924 => 2-methylbutanol + NAD | cytoplasm | - | SFA1 [G0V924_NAUCC] | -
aldehyde dehydrogenase (2-phenylethanol, NAD) (No1) | H+ + NADH + phenylacetaldehyde + 8.0515e-06 prot_G0V924 => 2-phenylethanol + NAD | cytoplasm | - | SFA1 [G0V924_NAUCC] | -
aldehyde dehydrogenase (isoamyl alcohol, NAD) (No1) | 3-methylbutanal + H+ + NADH + 8.0515e-06 prot_G0V924 => isoamylol + NAD | cytoplasm | - | SFA1 [G0V924_NAUCC] | -
aldehyde dehydrogenase (isobutyl alcohol, NAD) (No1) | H+ + isobutyraldehyde + NADH + 8.0515e-06 prot_G0V924 => isobutanol + NAD | cytoplasm | - | SFA1 [G0V924_NAUCC] | -
aldehyde dehydrogenase (tryptophol, NAD) (No1) | H+ + indol-3-ylacetaldehyde + NADH + 8.0515e-06 prot_G0V924 => NAD + tryptophol | cytoplasm | - | SFA1 [G0V924_NAUCC] | -
formaldehyde dehydrogenase (No1) | formaldehyde + glutathione + NAD + 3.1458e-06 prot_G0V924 => H+ + NADH + S-formylglutathione | cytoplasm | - | SFA1 [G0V924_NAUCC] | -
succinate-semialdehyde dehydrogenase (NADP) (No1) | H2O + NADP(+) + succinic semialdehyde + 1.5783e-06 prot_G0VFE9 => 2 H+ + NADPH + succinate | cytoplasm | - | UGA2 [G0VFE9_NAUCC] | -
alcohol dehydrogenase (ethanol to acetaldehyde) | ethanol + NAD => acetaldehyde + H+ + NADH | cytoplasm | 1.1.1.1 | ADH2 [YMR303C] | -
alcohol dehydrogenase, (acetaldehyde to ethanol) | acetaldehyde + H+ + NADH => ethanol + NAD | cytoplasm | 1.1.1.1 | ADH5 [YBR145W] or ADH1 [YOL086C] | -
acetaldehyde dehydrogenase | acetaldehyde + H2O + NAD => acetate + H+ + NADH | cytoplasm | 1.2.1.3 | HFD1 [G0VGL4_NAUCC] or ALD2 [G0VDN2_NAUCC] or ALD5 [G0VCK2_NAUCC] or ALD4 [YOR374W] | -
histidinol-phosphate transaminase | 3-(imidazol-4-yl)-2-oxopropyl dihydrogen phosphate + L-glutamate => 2-oxoglutarate + L-histidinol phosphate | cytoplasm | 2.6.1.9 | HIS5 [G0V9W1_NAUCC] | -
phenylalanine transaminase | 2-oxoglutarate + L-phenylalanine => keto-phenylpyruvate + L-glutamate | cytoplasm | 2.6.1.39, 2.6.1.57 | ARO8 [G0VF72_NAUCC] | -
tryptophan transaminase | keto-phenylpyruvate + L-tryptophan => indole-3-pyruvate + L-phenylalanine | cytoplasm | 2.6.1.57, 2.6.1.7 | ARO9 [G0VA76_NAUCC] | -
phenylalanine transaminase | L-phenylalanine + pyruvate => keto-phenylpyruvate + L-alanine | cytoplasm | 2.6.1.57, 2.6.1.7 | ARO9 [G0VA76_NAUCC] | -
phenylalanine transaminase (reversible) | keto-phenylpyruvate + L-glutamate => 2-oxoglutarate + L-phenylalanine | cytoplasm | 2.6.1.39, 2.6.1.57 | ARO8 [G0VF72_NAUCC] | -
tryptophan transaminase | 2-oxoglutarate + L-tryptophan => indole-3-pyruvate + L-glutamate | cytoplasm | 2.6.1.39, 2.6.1.57 | ARO8 [G0VF72_NAUCC] | -
tyrosine transaminase | 3-(4-hydroxyphenyl)pyruvate + L-glutamate => 2-oxoglutarate + L-tyrosine | cytoplasm | 2.6.1.39, 2.6.1.57 | ARO8 [G0VF72_NAUCC] | -
tyrosine transaminase (reversible) | 2-oxoglutarate + L-tyrosine => 3-(4-hydroxyphenyl)pyruvate + L-glutamate | cytoplasm | 2.6.1.39, 2.6.1.57 | ARO8 [G0VF72_NAUCC] | -
tyrosine transaminase | 3-(4-hydroxyphenyl)pyruvate + L-alanine => L-tyrosine + pyruvate | cytoplasm | 2.6.1.57, 2.6.1.7 | ARO9 [G0VA76_NAUCC] | -
tyrosine transaminase (reversible) | L-tyrosine + pyruvate => 3-(4-hydroxyphenyl)pyruvate + L-alanine | cytoplasm | 2.6.1.57, 2.6.1.7 | ARO9 [G0VA76_NAUCC] | -
phenylalanine transaminase (reversible) | keto-phenylpyruvate + L-alanine => L-phenylalanine + pyruvate | cytoplasm | 2.6.1.57, 2.6.1.7 | ARO9 [G0VA76_NAUCC] | -
2-aminoadipate transaminase (arm) | 2-oxoadipic acid + L-glutamate => pmet_r_0018 | cytoplasm | - | YER152C [G0V651_NAUCC] or ARO8 [G0VF72_NAUCC] or BNA3 [G0V7N2_NAUCC] | -
2-aminoadipate transaminase (No1) | pmet_r_0018 + 8.25e-06 prot_G0V651 => 2-oxoglutarate + L-2-aminoadipate | cytoplasm | - | YER152C [G0V651_NAUCC] | -
aspartate transaminase (arm) | 2-oxoglutarate + L-aspartate => pmet_r_0216 | cytoplasm | - | AAT2 [G0V683_NAUCC] or AAT1 [G0V6N5_NAUCC] | -
aspartate transaminase (No1) | pmet_r_0216 + 8.6266e-07 prot_G0V683 => L-glutamate + oxaloacetate | cytoplasm | - | AAT2 [G0V683_NAUCC] | -
aspartate transaminase (reversible) (arm) | L-glutamate + oxaloacetate => pmet_r_0216_REV | cytoplasm | - | AAT2 [G0V683_NAUCC] or AAT1 [G0V6N5_NAUCC] | -
aspartate transaminase (reversible) (No1) | 4.8393e-07 prot_G0V683 + pmet_r_0216_REV => 2-oxoglutarate + L-aspartate | cytoplasm | - | AAT2 [G0V683_NAUCC] | -
L-erythro-4-hydroxyglutamate:2-oxoglutarate aminotransferase (No1) | 2-oxoglutarate + erythro-4-hydroxy-L-glutamic acid + 8.6266e-07 prot_G0V683 => 4-hydroxy-2-oxoglutarate + L-glutamate | cytoplasm | - | AAT2 [G0V683_NAUCC] | -
2-aminoadipate transaminase (reversible) (arm) | 2-oxoglutarate + L-2-aminoadipate => pmet_r_0018_REV | cytoplasm | - | YER152C [G0V651_NAUCC] or ARO8 [G0VF72_NAUCC] or BNA3 [G0V7N2_NAUCC] | -
2-aminoadipate transaminase (reversible) (No1) | 8.25e-06 prot_G0V651 + pmet_r_0018_REV => 2-oxoadipic acid + L-glutamate | cytoplasm | - | YER152C [G0V651_NAUCC] | -
2-aminoadipate transaminase (reversible) (No2) | 8.25e-06 prot_G0VF72 + pmet_r_0018_REV => 2-oxoadipic acid + L-glutamate | cytoplasm | - | ARO8 [G0VF72_NAUCC] | -
2-aminoadipate transaminase (reversible) (No3) | 8.25e-06 prot_G0V7N2 + pmet_r_0018_REV => 2-oxoadipic acid + L-glutamate | cytoplasm | - | BNA3 [G0V7N2_NAUCC] | -
aspartate transaminase (reversible) (No2) | 4.8393e-07 prot_G0V6N5 + pmet_r_0216_REV => 2-oxoglutarate + L-aspartate | cytoplasm | - | AAT1 [G0V6N5_NAUCC] | -
aspartate transaminase (No2) | pmet_r_0216 + 8.6266e-07 prot_G0V6N5 => L-glutamate + oxaloacetate | cytoplasm | - | AAT1 [G0V6N5_NAUCC] | -
2-aminoadipate transaminase (No2) | pmet_r_0018 + 8.25e-06 prot_G0VF72 => 2-oxoglutarate + L-2-aminoadipate | cytoplasm | - | ARO8 [G0VF72_NAUCC] | -
2-aminoadipate transaminase (No3) | pmet_r_0018 + 8.25e-06 prot_G0V7N2 => 2-oxoglutarate + L-2-aminoadipate | cytoplasm | - | BNA3 [G0V7N2_NAUCC] | -
aspartate transaminase (No1) | L-glutamate [mitochondrion] + oxaloacetate [mitochondrion] + 4.8393e-07 prot_G0V6N5 [cytoplasm] => 2-oxoglutarate [mitochondrion] + L-aspartate [mitochondrion] | several | - | AAT1 [G0V6N5_NAUCC] | -
L-erythro-4-hydroxyglutamate:2-oxoglutarate aminotransferase (No1) | 2-oxoglutarate [mitochondrion] + erythro-4-hydroxy-L-glutamic acid [mitochondrion] + 8.6266e-07 prot_G0V6N5 [cytoplasm] => 4-hydroxy-2-oxoglutarate [mitochondrion] + L-glutamate [mitochondrion] | several | - | AAT1 [G0V6N5_NAUCC] | -
aspartate transaminase (No1) | 2-oxoglutarate [peroxisome] + L-aspartate [peroxisome] + 8.6266e-07 prot_G0V683 [cytoplasm] => L-glutamate [peroxisome] + oxaloacetate [peroxisome] | several | - | AAT2 [G0V683_NAUCC] | -
tyrosine transaminase (No1) | 3-(4-hydroxyphenyl)pyruvate [peroxisome] + L-glutamate [peroxisome] + 1.9841e-05 prot_G0V683 [cytoplasm] => 2-oxoglutarate [peroxisome] + L-tyrosine [peroxisome] | several | - | AAT2 [G0V683_NAUCC] | -
L-erythro-4-hydroxyglutamate:2-oxoglutarate aminotransferase (No1) | 2-oxoglutarate [peroxisome] + erythro-4-hydroxy-L-glutamic acid [peroxisome] + 8.6266e-07 prot_G0V683 [cytoplasm] => 4-hydroxy-2-oxoglutarate [peroxisome] + L-glutamate [peroxisome] | several | - | AAT2 [G0V683_NAUCC] | -
aspartate transaminase (reversible) (No1) | L-glutamate [peroxisome] + oxaloacetate [peroxisome] + 4.8393e-07 prot_G0V683 [cytoplasm] => 2-oxoglutarate [peroxisome] + L-aspartate [peroxisome] | several | - | AAT2 [G0V683_NAUCC] | -